XMP biosynthesis via de novo pathway in Oryzicola mucosus

Class: Purine metabolism. Proteins placed by automatic annotation (unreviewed entries).

Sub-pathway: XMP from IMP
Step 1 of 1: IMP dehydrogenase (EC 1.1.1.205). Genes: guaB (ICI42_13320, A0A8J6PIQ0)
  IMP + NAD(+) + H2O = XMP + NADH + H(+) [RHEA:11708]
